EMBL GEMs Bacillus methanolicus MGA3: Coenzymes and prosthetic groups
Organism: Bacillus methanolicus MGA3
5 reactions and 5 genes.
The model file names no subsystems; reactions are grouped by the subsystem or pathway that their identifiers have in BiGG, VMH, KEGG or MetaCyc, so a group may be only a fragment of its pathway.

- 5-amino-1-(5-phospho-D-ribosyl)imidazole + H2O → 4-Amino-5-hydroxymethyl-2-methylpyrimidine + Glycolaldehyde + 0.5 O2 + Phosphate in the cytosol. 4 amino 5 hydroxymethyl 2 methylpyrimidine synthetase, encoded by WP_034669465.1.
- Dethiobiotin + 2 Sulfur → Biotin + H+ + Hydrogen sulfide in the cytosol. Biotin synthase (EC 2.8.1.6), encoded by WP_004433990.1.
- 2 S-Adenosyl-L-methionine + Uroporphyrinogen III → 2 S-Adenosyl-L-homocysteine + 2 H+ + Dihydrosirohydrochlorin in the cytosol. Uroporphyrinogen methyltransferase (EC 2.1.1.107), encoded by WP_003348078.1.
- NAD+ + Dihydrosirohydrochlorin → H+ + NADH + Sirohydrochlorin in the cytosol. Sirohydrochlorin dehydrogenase  NAD (EC 1.3.1.76), encoded by WP_003348074.1.
- Fe2+ + Sirohydrochlorin → 2 H+ + Siroheme in the cytosol. Sirohydrochlorin ferrochetalase (EC 4.99.1.4), encoded by WP_038502003.1.